# Folate biosynthesis - Afipia carboxidovorans OM4
KEGG pathway oco00790
Organism: Afipia carboxidovorans OM4 (Prokaryotes > Bacteria > Alphaproteobacteria > Afipia)
Derived from the reference map by orthology, which does not show that the pathway is active here.
Class: Metabolism > Metabolism of cofactors and vitamins

[PreQ1 biosynthesis, GTP => 7-Aminomethyl-7-deazaguanine (module M00988, complete in this genome)]
(1) GTP => Formamidopyrimidine nucleoside triphosphate. GTP + H2O <=> Formamidopyrimidine nucleoside triphosphate (R00428, EC 3.5.4.16). Catalysed by GTP cyclohydrolase IA: folE1 (OCA4_c02620), folE2 (OCA4_c23770).
(2) Formamidopyrimidine nucleoside triphosphate => 2,5-Diaminopyrimidine nucleoside triphosphate. Formamidopyrimidine nucleoside triphosphate + H2O <=> 2,5-Diaminopyrimidine nucleoside triphosphate + Formate (R05046, EC 3.5.4.16). Catalysed by GTP cyclohydrolase IA: folE1, folE2.
(3) 2,5-Diaminopyrimidine nucleoside triphosphate <=> 2,5-Diamino-6-(5'-triphosphoryl-3',4'-trihydroxy-2'-oxopentyl)-amino-4-oxopyrimidine (R05048, EC 3.5.4.16). Catalysed by GTP cyclohydrolase IA: folE1, folE2.
(4) 2,5-Diamino-6-(5'-triphosphoryl-3',4'-trihydroxy-2'-oxopentyl)-amino-4-oxopyrimidine => 7,8-Dihydroneopterin 3'-triphosphate. 7,8-Dihydroneopterin 3'-triphosphate + H2O <=> 2,5-Diamino-6-(5'-triphosphoryl-3',4'-trihydroxy-2'-oxopentyl)-amino-4-oxopyrimidine (R04639, EC 3.5.4.16). Catalysed by GTP cyclohydrolase IA: folE1, folE2.
(5) 7,8-Dihydroneopterin 3'-triphosphate => 6-Carboxy-5,6,7,8-tetrahydropterin. 7,8-Dihydroneopterin 3'-triphosphate + H2O <=> 6-Carboxy-5,6,7,8-tetrahydropterin + Acetaldehyde + Triphosphate (R09959, EC 4.1.2.50). Catalysed by 6-pyruvoyltetrahydropterin/6-carboxytetrahydropterin synthase: OCA4_c10910.
(6) 6-Carboxy-5,6,7,8-tetrahydropterin => 7-Carboxy-7-carbaguanine. 6-Carboxy-5,6,7,8-tetrahydropterin <=> 7-Carboxy-7-carbaguanine + Ammonia (R10002, EC 4.3.99.3). Catalysed by 7-carboxy-7-deazaguanine synthase: OCA4_c10920.
(7) 7-Carboxy-7-carbaguanine => 7-Cyano-7-carbaguanine. 2 ATP + Ammonia + 7-Carboxy-7-carbaguanine <=> 2 AMP + 2 Diphosphate + 7-Cyano-7-carbaguanine (R09978, EC 6.3.4.20). Catalysed by 7-cyano-7-deazaguanine synthase: queC (OCA4_c19240).
(8) 7-Cyano-7-carbaguanine => 7-Aminomethyl-7-carbaguanine. 7-Aminomethyl-7-carbaguanine + 2 NADP+ <=> 7-Cyano-7-carbaguanine + 2 NADPH + 2 H+ (R07605, EC 1.7.1.13). Catalysed by 7-cyano-7-deazaguanine reductase: queF (OCA4_c17410).

[Molybdenum cofactor biosynthesis, GTP => molybdenum cofactor (module M00880, complete in this genome)]
(1) GTP => (8S)-3',8-Cyclo-7,8-dihydroguanosine 5'-triphosphate. GTP + S-Adenosyl-L-methionine + Reduced acceptor <=> (8S)-3',8-Cyclo-7,8-dihydroguanosine 5'-triphosphate + 5'-Deoxyadenosine + L-Methionine + Acceptor (R09394, EC 4.1.99.22). Catalysed by GTP 3',8-cyclase: moaA (OCA4_c15280).
(2) (8S)-3',8-Cyclo-7,8-dihydroguanosine 5'-triphosphate => Precursor Z. (8S)-3',8-Cyclo-7,8-dihydroguanosine 5'-triphosphate + H2O <=> Precursor Z + Diphosphate (R11372, EC 4.6.1.17). Catalysed by cyclic pyranopterin monophosphate synthase: moaC (OCA4_c17280).
(3) Precursor Z => Molybdopterin. Precursor Z + 2 Thiocarboxy-[sulfur-carrier protein] <=> Molybdopterin + 2 Sulfur-carrier protein (R09395, EC 2.8.1.12). Catalysed by molybdopterin synthase catalytic subunit: moaE (OCA4_c09010).
(4) Molybdopterin => Adenylated molybdopterin. ATP + Molybdopterin <=> Diphosphate + Adenylated molybdopterin (R09726, EC 2.7.7.75). Catalysed by molybdopterin adenylyltransferase: moaB (OCA4_c11130); molybdopterin adenylyltransferase: mog (OCA4_c29120).
(5) Adenylated molybdopterin => Molybdoenzyme molybdenum cofactor. Adenylated molybdopterin + Molybdate <=> Molybdoenzyme molybdenum cofactor + AMP + H2O (R09735, EC 2.10.1.1). Catalysed by molybdopterin molybdotransferase: OCA4_c13530, moeA1 (OCA4_c13540), moeA2 (OCA4_c13570), moeA3 (OCA4_c17270).

[Tetrahydrofolate biosynthesis, GTP => THF (module M00126, partly present)]
(1) GTP => Formamidopyrimidine nucleoside triphosphate. Reaction R00428 (folE1, folE2), as in step 1 of module M00988.
(2) Formamidopyrimidine nucleoside triphosphate => 2,5-Diaminopyrimidine nucleoside triphosphate. Reaction R05046 (folE1, folE2), as in step 2 of module M00988.
(3) 2,5-Diaminopyrimidine nucleoside triphosphate => 2,5-Diamino-6-(5'-triphosphoryl-3',4'-trihydroxy-2'-oxopentyl)-amino-4-oxopyrimidine. Reaction R05048 (folE1, folE2), as in step 3 of module M00988.
(4) 2,5-Diamino-6-(5'-triphosphoryl-3',4'-trihydroxy-2'-oxopentyl)-amino-4-oxopyrimidine => 7,8-Dihydroneopterin 3'-triphosphate. Reaction R04639 (folE1, folE2), as in step 4 of module M00988.
(5) 7,8-Dihydroneopterin 3'-triphosphate => Dihydroneopterin phosphate. Reaction R04638. No gene is listed for this step.
(6) Dihydroneopterin phosphate => 7,8-Dihydroneopterin. Reaction R04621. No gene is listed for this step.
(7) 7,8-Dihydroneopterin => 6-(Hydroxymethyl)-7,8-dihydropterin. 7,8-Dihydroneopterin <=> Glycolaldehyde + 6-(Hydroxymethyl)-7,8-dihydropterin (R03504, EC 4.1.2.25). Catalysed by 7,8-dihydroneopterin aldolase/epimerase/oxygenase: folB (OCA4_c14220).
(8) 6-(Hydroxymethyl)-7,8-dihydropterin => 6-Hydroxymethyl-7,8-dihydropterin diphosphate. ATP + 6-(Hydroxymethyl)-7,8-dihydropterin <=> AMP + 6-Hydroxymethyl-7,8-dihydropterin diphosphate (R03503, EC 2.7.6.3). Catalysed by 2-amino-4-hydroxy-6-hydroxymethyldihydropteridine diphosphokinase: folK (OCA4_c14210).
(9) From the product of step 7: 6-(Hydroxymethyl)-7,8-dihydropterin => Dihydropteroate. 6-(Hydroxymethyl)-7,8-dihydropterin + 4-Aminobenzoate <=> Dihydropteroate + H2O (R03066, EC 2.5.1.15). Catalysed by dihydropteroate synthase: folP (OCA4_c14230).
(10) From the product of step 8: 6-Hydroxymethyl-7,8-dihydropterin diphosphate => Dihydropteroate. 6-Hydroxymethyl-7,8-dihydropterin diphosphate + 4-Aminobenzoate <=> Diphosphate + Dihydropteroate (R03067, EC 2.5.1.15). Catalysed by dihydropteroate synthase: folP.
(11) Dihydropteroate => Dihydrofolate. ATP + Dihydropteroate + L-Glutamate <=> ADP + Orthophosphate + Dihydrofolate (R02237, EC 6.3.2.12, 6.3.2.17). Catalysed by dihydrofolate synthase / folylpolyglutamate synthase: fgs (OCA4_c00540).
(12) Dihydrofolate <=> Tetrahydrofolate. Tetrahydrofolate + NAD+ <=> Dihydrofolate + NADH + H+ (R00936, EC 1.5.1.3). Catalysed by dihydrofolate reductase: OCA4_c17080, folA (OCA4_c26940). Alternatively: Tetrahydrofolate + NADP+ <=> Dihydrofolate + NADPH + H+ (R00939, EC 1.5.1.3). Catalysed by dihydrofolate reductase: OCA4_c17080, folA.

[Further reactions]
* GTP => 2,5-Diamino-6-(5-phospho-D-ribosylamino)pyrimidin-4(3H)-one. GTP + 4 H2O <=> Formate + 2,5-Diamino-6-(5-phospho-D-ribosylamino)pyrimidin-4(3H)-one + 2 Orthophosphate (R00425, EC 3.5.4.25). Catalysed by 3,4-dihydroxy 2-butanone 4-phosphate synthase / GTP cyclohydrolase II: ribB (OCA4_c11620).
* 7,8-Dihydroneopterin 3'-triphosphate => 6-Pyruvoyltetrahydropterin. 7,8-Dihydroneopterin 3'-triphosphate <=> 6-Pyruvoyltetrahydropterin + Triphosphate (R04286, EC 4.2.3.12). Catalysed by 6-pyruvoyltetrahydropterin/6-carboxytetrahydropterin synthase: OCA4_c10910.
* 7,8-Dihydroneopterin => 7,8-Dihydroxanthopterin. 7,8-Dihydroneopterin + Oxygen <=> 7,8-Dihydroxanthopterin + Formate + Glycolaldehyde (R11037, EC 1.13.11.81). Catalysed by 7,8-dihydroneopterin aldolase/epimerase/oxygenase: folB.
* 7,8-Dihydroneopterin <=> 7,8-Dihydromonapterin (R11073, EC 5.1.99.8). Catalysed by 7,8-dihydroneopterin aldolase/epimerase/oxygenase: folB.
* Dihydrofolate <=> Folate. Dihydrofolate + NAD+ <=> Folate + NADH + H+ (R02235, EC 1.5.1.3). Catalysed by dihydrofolate reductase: OCA4_c17080, folA.
* Folate => Tetrahydrofolate. Tetrahydrofolate + 2 NAD+ <=> Folate + 2 NADH + 2 H+ (R00937, EC 1.5.1.3). Catalysed by dihydrofolate reductase: OCA4_c17080, folA.
* Tetrahydrofolate <=> THF-L-glutamate. ATP + Tetrahydrofolate + L-Glutamate <=> ADP + Orthophosphate + THF-L-glutamate (R00942, EC 6.3.2.17). Catalysed by dihydrofolate synthase / folylpolyglutamate synthase: fgs.
* Folate => Tetrahydrofolate. Tetrahydrofolate + 2 NADP+ <=> Folate + 2 NADPH + 2 H+ (R00940, EC 1.5.1.3). Catalysed by dihydrofolate reductase: OCA4_c17080, folA.
* Dihydrofolate <=> Folate. Dihydrofolate + NADP+ <=> Folate + NADPH + H+ (R02236, EC 1.5.1.3). Catalysed by dihydrofolate reductase: OCA4_c17080, folA.
* 4a-Hydroxytetrahydrobiopterin => Dihydrobiopterin. 4a-Hydroxytetrahydrobiopterin <=> Dihydrobiopterin + H2O (R04734, EC 4.2.1.96). Catalysed by 4a-hydroxytetrahydrobiopterin dehydratase: phhB (OCA4_c02210).
* 7,8-Dihydrobiopterin => Tetrahydrobiopterin. Tetrahydrobiopterin + NADP+ <=> 7,8-Dihydrobiopterin + NADPH + H+ (R11765, EC 1.5.1.3). Catalysed by dihydrofolate reductase: OCA4_c17080, folA.
* Molybdoenzyme molybdenum cofactor => Guanylyl molybdenum cofactor. Molybdoenzyme molybdenum cofactor + GTP <=> Guanylyl molybdenum cofactor + Diphosphate (R11581, EC 2.7.7.77). Catalysed by molybdenum cofactor guanylyltransferase: mobA (OCA4_c13550).
* Chorismate => 4-Amino-4-deoxychorismate. Chorismate + L-Glutamine <=> 4-Amino-4-deoxychorismate + L-Glutamate (R01716, EC 2.6.1.85). Catalysed by para-aminobenzoate synthetase: pabB (OCA4_c27500).
* THF-polyglutamate <=> THF-polyglutamate. ATP + THF-polyglutamate(n) + L-Glutamate <=> ADP + Orthophosphate + THF-polyglutamate(n+1) (R04241, EC 6.3.2.17). Catalysed by dihydrofolate synthase / folylpolyglutamate synthase: fgs.

[Modules complete in this genome]
* Molybdenum cofactor biosynthesis, GTP => molybdenum cofactor (M00880)
* PreQ1 biosynthesis, GTP => 7-Aminomethyl-7-deazaguanine (M00988)
